Coenzyme A biosynthesis in Paenibacillus pasadenensis

Class: Cofactor biosynthesis. Proteins placed by automatic annotation (unreviewed entries).

Sub-pathway: CoA from (R)-pantothenate
Step 1 of 5: pantothenate kinase (EC 2.7.1.33). Genes: coaX (B8V81_2027, A0A2N5MZT7)
  (R)-pantothenate + ATP = (R)-4'-phosphopantothenate + ADP + H(+) [RHEA:16373]
Step 3 of 5: phosphopantothenoylcysteine decarboxylase (EC 4.1.1.36); phosphopantothenate--cysteine ligase (CTP) (EC 6.3.2.5). Genes: coaBC (B8V81_4768, A0A2N5N7K3)
  N-[(R)-4-phosphopantothenoyl]-L-cysteine + H(+) = (R)-4'-phosphopantetheine + CO2 [RHEA:16793]
  (R)-4'-phosphopantothenate + L-cysteine + CTP = N-[(R)-4-phosphopantothenoyl]-L-cysteine + CMP + diphosphate + H(+) [RHEA:19397]
Step 4 of 5: pantetheine-phosphate adenylyltransferase (EC 2.7.7.3). Genes: coaD (B8V81_4673, A0A2N5N7C2)
  (R)-4'-phosphopantetheine + ATP + H(+) = 3'-dephospho-CoA + diphosphate [RHEA:19801]
Step 5 of 5: dephospho-CoA kinase (EC 2.7.1.24). Genes: coaE (B8V81_3672, A0A2N5N4I3)
  3'-dephospho-CoA + ATP = ADP + CoA + H(+) [RHEA:18245]
